Thiamine biosynthesis in Akkermansiaceae bacterium AJA081-3

Genome GCA_017798145.1 (Verrucomicrobiota); 7 of 11 orthologous groups present.

- ThiC, 4-amino-2-methyl-5-hydroxymethylpyrimidine (HMP) synthase ThiC (COG0422; EC 4.1.99.17): HZ994_05665 (QTN31836.1, 660 aa)
  5-amino-1-(5-phospho-beta-D-ribosyl)imidazole + S-adenosyl-L-methionine = 4-amino-2-methyl-5-(phosphooxymethyl)pyrimidine + CO + 5'-deoxyadenosine + formate + L-methionine + 3 H(+)
- ThiD, Hydroxymethylpyrimidine/phosphomethylpyrimidine kinase (COG0351; EC 2.7.1.49;EC 2.7.4.7): HZ994_00130 (QTN30800.1, 275 aa)
  4-amino-5-hydroxymethyl-2-methylpyrimidine + ATP = 4-amino-2-methyl-5-(phosphooxymethyl)pyrimidine + ADP + H(+); 4-amino-2-methyl-5-(phosphooxymethyl)pyrimidine + ATP = 4-amino-2-methyl-5-(diphosphooxymethyl)pyrimidine + ADP
- ThiS, Sulfur carrier protein ThiS (COG2104): HZ994_03875 (QTN31502.1, 66 aa)
- ThiE, Thiamine monophosphate synthase (COG0352; EC 2.5.1.3): HZ994_07285 (QTN32139.1, 211 aa)
  (1) 2-[(2R,5Z)-2-carboxy-4-methylthiazol-5(2H)-ylidene]ethyl phosphate + 4-amino-2-methyl-5-(diphosphooxymethyl)pyrimidine + 2 H(+) = thiamine phosphate + CO2 + diphosphate. (2) 2-(2-carboxy-4-methylthiazol-5-yl)ethyl phosphate + 4-amino-2-methyl-5-(diphosphooxymethyl)pyrimidine + 2 H(+) = thiamine phosphate + CO2 + diphosphate. (3) 4-methyl-5-(2-phosphooxyethyl)-thiazole + 4-amino-2-methyl-5-(diphosphooxymethyl)pyrimidine + H(+) = thiamine phosphate + diphosphate
- ThiG, Thiazole synthase ThiGH, ThiG subunit (COG2022; EC 2.8.1.10): HZ994_06420 (QTN31977.1, 258 aa)
  [ThiS sulfur-carrier protein]-C-terminal-Gly-aminoethanethioate + 2-iminoacetate + 1-deoxy-D-xylulose 5-phosphate = [ThiS sulfur-carrier protein]-C-terminal Gly-Gly + 2-[(2R,5Z)-2-carboxy-4-methylthiazol-5(2H)-ylidene]ethyl phosphate + 2 H2O + H(+)
- ThiH, 2-iminoacetate synthase ThiH (COG1060; EC 4.1.99.19): HZ994_04585 (QTN31629.1, 375 aa)
  L-tyrosine + S-adenosyl-L-methionine + NADPH = 2-iminoacetate + 4-methylphenol + 5'-deoxyadenosine + L-methionine + NADP(+)
- ThiL, Thiamine monophosphate kinase (COG0611; EC 2.7.4.16): HZ994_00275 (QTN30827.1, 292 aa)
  thiamine phosphate + ATP = thiamine diphosphate + ADP
Not found in this genome: ThiI (COG0301), ThiM (COG2145), ThiN (COG1564), ThiR (COG1992)
